Organism: Lentibacillus cibarius. Proteins placed by automatic annotation (unreviewed entries).

Sub-pathway: AMP from IMP
Step 1 of 2: adenylosuccinate synthase (EC 6.3.4.4). Genes: purA (FH966_04400, A0A549YGK3)
  IMP + L-aspartate + GTP = N(6)-(1,2-dicarboxyethyl)-AMP + GDP + phosphate + 2 H(+) [RHEA:15753]
Step 2 of 2: adenylosuccinate lyase (EC 4.3.2.2). Genes: purB (FH966_07550, A0A549YI51)
  N(6)-(1,2-dicarboxyethyl)-AMP = fumarate + AMP [RHEA:16853]
  (2S)-2-[5-amino-1-(5-phospho-beta-D-ribosyl)imidazole-4-carboxamido]succinate = 5-amino-1-(5-phospho-beta-D-ribosyl)imidazole-4-carboxamide + fumarate [RHEA:23920]

Pathway: AMP biosynthesis via de novo pathway (purine metabolism) in Lentibacillus cibarius.
